Pathway: O-Antigen repeat unit biosynthesis - Dickeya solani IPO 2222
KEGG pathway dso00542
Organism: Dickeya solani IPO 2222 (Prokaryotes > Bacteria > Enterobacteria > Dickeya)
Genes are placed on KEGG's reference pathway by orthology. The organism may not use every step.
Class: Metabolism > Glycan biosynthesis and metabolism

Genes
  A4U42_07635: undecaprenyl-phosphate alpha-N-acetylglucosaminyl 1-phosphate transferase [K02851; EC 2.7.8.33, 2.7.8.35]
